Ubiquinone and other terpenoid-quinone biosynthesis - Campylobacter fetus subsp. venerealis 84-112
KEGG pathway cfz00130
Organism: Campylobacter fetus subsp. venerealis 84-112 (Prokaryotes > Bacteria > Campylobacterota > Campylobacter)
Derived from the reference map by orthology, which does not show that the pathway is active here.
Class: Metabolism > Metabolism of cofactors and vitamins

[Menaquinone biosynthesis, modified futalosine pathway (module M00931, complete in this genome)]
1) Chorismate => 3-[(1-Carboxyvinyl)oxy]benzoate. Chorismate <=> 3-[(1-Carboxyvinyl)oxy]benzoate + H2O (R10666, EC 4.2.1.151). Catalysed by chorismate dehydratase: CSG_16940.
2) 3-[(1-Carboxyvinyl)oxy]benzoate => 6-Amino-6-deoxyfutalosine. S-Adenosyl-L-methionine + 3-[(1-Carboxyvinyl)oxy]benzoate + H2O <=> 6-Amino-6-deoxyfutalosine + L-Methionine + HCO3- (R10667, EC 2.5.1.120). Catalysed by aminodeoxyfutalosine synthase: CSG_2310.
3) 6-Amino-6-deoxyfutalosine => Dehypoxanthine futalosine. 6-Amino-6-deoxyfutalosine + H2O <=> Dehypoxanthine futalosine + Adenine (R10668, EC 3.2.2.30). Catalysed by adenosylhomocysteine/aminodeoxyfutalosine nucleosidase: CSG_16500.
4) Dehypoxanthine futalosine => Cyclic dehypoxanthine futalosine. Dehypoxanthine futalosine + S-Adenosyl-L-methionine <=> Cyclic dehypoxanthine futalosine + 5'-Deoxyadenosine + L-Methionine (R08588, EC 1.21.98.1). Catalysed by cyclic dehypoxanthinyl futalosine synthase: CSG_11890.
5) Cyclic dehypoxanthine futalosine => 1,4-Dihydroxy-6-naphthoate. Cyclic dehypoxanthine futalosine <=> 1,4-Dihydroxy-6-naphthoate + Glycerone (R08589, EC 4.1.99.29). Catalysed by 5,8-dihydroxy-2-naphthoate synthase: CSG_2860.

[Further reactions]
4-Hydroxybenzoate + all-trans-Polyprenyl diphosphate => 4-Hydroxy-3-polyprenylbenzoate. all-trans-Polyprenyl diphosphate + 4-Hydroxybenzoate <=> 4-Hydroxy-3-polyprenylbenzoate + Diphosphate (R05000, EC 2.5.1.39). Catalysed by 4-hydroxybenzoate polyprenyltransferase: CSG_3000.
2-Methoxy-6-all-trans-polyprenyl-1,4-benzoquinol => 5-Methoxy-2-methyl-3-(all-trans-polyprenyl)benzene-1,4-diol. S-Adenosyl-L-methionine + 2-Methoxy-6-all-trans-polyprenyl-1,4-benzoquinol <=> S-Adenosyl-L-homocysteine + 5-Methoxy-2-methyl-3-(all-trans-polyprenyl)benzene-1,4-diol (R09737, EC 2.1.1.201). Catalysed by demethylmenaquinone methyltransferase / 2-methoxy-6-polyprenyl-1,4-benzoquinol methylase: CSG_3380.
Demethylmenaquinol => Menaquinol. Demethylmenaquinol + S-Adenosyl-L-methionine <=> Menaquinol + S-Adenosyl-L-homocysteine (R09736, EC 2.1.1.163). Catalysed by demethylmenaquinone methyltransferase / 2-methoxy-6-polyprenyl-1,4-benzoquinol methylase: CSG_3380.
4-Hydroxy-3-polyprenylbenzoate => 2-Polyprenylphenol. 2-Polyprenylphenol + CO2 <=> 4-Hydroxy-3-polyprenylbenzoate (R04985, EC 4.1.1.98). Catalysed by 4-hydroxy-3-polyprenylbenzoate decarboxylase: CSG_2380; flavin prenyltransferase: CSG_17970.
6-Amino-6-deoxyfutalosine => Futalosine. 6-Amino-6-deoxyfutalosine + H2O <=> Futalosine + Ammonia (R10695, EC 3.5.4.40). Catalysed by aminodeoxyfutalosine deaminase: CSG_16390.
2-Polyprenyl-6-methoxy-1,4-benzoquinone + S-Adenosyl-L-methionine <=> 2-Polyprenyl-3-methyl-6-methoxy-1,4-benzoquinone + S-Adenosyl-L-homocysteine (R08774). Catalysed by demethylmenaquinone methyltransferase / 2-methoxy-6-polyprenyl-1,4-benzoquinol methylase: CSG_3380.

[Modules complete in this genome]
Menaquinone biosynthesis, modified futalosine pathway (M00931)
